S-adenosylmethioninamine biosynthesis in Nitrincola tibetensis

Class: Amine and polyamine biosynthesis. Proteins placed by automatic annotation (unreviewed entries).

Sub-pathway: S-adenosylmethioninamine from S-adenosyl-L-methionine
Step 1 of 1: adenosylmethionine decarboxylase (EC 4.1.1.50). Genes: speD (DN062_15230, A0A364NJJ4)
  S-adenosyl-L-methionine + H(+) = S-adenosyl 3-(methylsulfanyl)propylamine + CO2 [RHEA:15981]
